Thiamine metabolism - Jeotgalibaca porci
KEGG pathway jpo00730
Organism: Jeotgalibaca porci (Prokaryotes > Bacteria > Bacilli > Jeotgalibaca)
The steps and any description are KEGG's general ones. This genome's genes are matched to them by orthology.
Class: Metabolism > Metabolism of cofactors and vitamins

[Reactions]
  Adenylyl-[sulfur-carrier protein] => Thiocarboxy-[sulfur-carrier protein]. [Enzyme]-S-sulfanylcysteine + Adenylyl-[sulfur-carrier protein] + Reduced acceptor <=> AMP + Thiocarboxy-[sulfur-carrier protein] + [Enzyme]-cysteine + Acceptor (R07461, EC 2.8.1.4). Catalysed by tRNA uracil 4-sulfurtransferase: thiI (G7058_02635).
  Thiamin monophosphate => Thiamine. Thiamin monophosphate + H2O <=> Thiamine + Orthophosphate (R02135, EC 3.1.3.100). Catalysed by ribosome biogenesis GTPase / thiamine phosphate phosphatase: rsgA (G7058_02130).
  Thiamine => Thiamin diphosphate. ATP + Thiamine <=> AMP + Thiamin diphosphate (R00619, EC 2.7.6.2). Catalysed by thiamine pyrophosphokinase: G7058_02120.
  Thiamin diphosphate => Thiamin monophosphate. Thiamin diphosphate + H2O <=> Thiamin monophosphate + Orthophosphate (R00615, EC 3.6.1.-). Catalysed by ribosome biogenesis GTPase / thiamine phosphate phosphatase: rsgA.
  Thiamin diphosphate => Thiamin triphosphate. Thiamin diphosphate + ADP <=> Thiamin triphosphate + AMP (R11319, EC 2.7.4.3). Catalysed by adenylate kinase: G7058_08580.
  [Enzyme]-cysteine + L-Cysteine => [Enzyme]-S-sulfanylcysteine. [Enzyme]-cysteine + L-Cysteine <=> [Enzyme]-S-sulfanylcysteine + L-Alanine (R07460, EC 2.8.1.7). Catalysed by cysteine desulfurase: G7058_02505, G7058_02640.
